Pathway: Penicillin and cephalosporin biosynthesis - Bacillus vallismortis
KEGG pathway bvm00311
Organism: Bacillus vallismortis (Prokaryotes > Bacteria > Bacilli > Bacillus)
The steps and any description are KEGG's general ones. This genome's genes are matched to them by orthology.
Class: Metabolism > Biosynthesis of other secondary metabolites

## Reactions
Cephalosporin C => Deacetylcephalosporin C. Cephalosporin C + H2O <=> Deacetylcephalosporin C + Acetate (R03062, EC 3.1.1.41). Catalysed by cephalosporin-C deacetylase: B9C48_01735.
Penicillin => 6-Aminopenicillanate. Penicillin + H2O <=> Carboxylate + 6-Aminopenicillanate (R02170, EC 3.5.1.11). Catalysed by penicillin V amidase: B9C48_18375.

## Other genes on the map
B9C48_06045: class
